Organism: Vibrio scophthalmi. Proteins placed by automatic annotation (unreviewed entries).

Sub-pathway: GMP from guanine
Step 1 of 1: hypoxanthine phosphoribosyltransferase (EC 2.4.2.8); xanthine phosphoribosyltransferase (EC 2.4.2.22). Genes: gpt (VSVS05_02153, A0A1B1NLW1)
  IMP + diphosphate = hypoxanthine + 5-phospho-alpha-D-ribose 1-diphosphate [RHEA:17973]
  GMP + diphosphate = guanine + 5-phospho-alpha-D-ribose 1-diphosphate [RHEA:25424]
  XMP + diphosphate = xanthine + 5-phospho-alpha-D-ribose 1-diphosphate [RHEA:10800]

Not placed at a step:
Member: inosine kinase (EC 2.7.1.73). Genes: gsk (VSVS05_03502, A0A1C7FEW1)
  inosine + ATP = IMP + ADP + H(+) [RHEA:21140]
  guanosine + ATP = GMP + ADP + H(+) [RHEA:27710]
Member: inosine kinase (EC 2.7.1.73). Genes: gsk (VSVS05_00903, A0A1B1NQ05)
  guanosine + ATP = GMP + ADP + H(+) [RHEA:27710]
  inosine + ATP = IMP + ADP + H(+) [RHEA:21140]

Pathway: GMP biosynthesis via salvage pathway (purine metabolism) in Vibrio scophthalmi.
